Gluconeogenesis in Capsella rubella

Class: Carbohydrate biosynthesis. Proteins placed by automatic annotation (unreviewed entries).

Member: phosphoenolpyruvate carboxykinase (ATP) (EC 4.1.1.49). Genes: CARUB_v10026025mg (R0EUC5), CARUB_v10004303mg (R0F3C0)
  oxaloacetate + ATP = phosphoenolpyruvate + ADP + CO2 [RHEA:18617]
